Organism: Brassica oleracea
Source: MapMan bin assignment (PLAZA 5.0)

Genes assigned to this bin (2):
- BolC4t22421H
- BolC4t26289H

MapMan bin: Protein modification > lipidation > Cys-linked prenylation > type-I protein prenyltransferase heterodimer > subunit beta
Identifier: 18.3.2.1.2
Parent bin: Protein modification > lipidation > Cys-linked prenylation > type-I protein prenyltransferase heterodimer
